# Predicted complex LTBP2-PGPEP1-ZNF12-ZNF17 and others
Organism: Homo sapiens
Complex Portal accession: CPX-14800

Components:
1. ZNF12 (Zinc finger protein 12, UniProt P17014)
2. ZNF17 (Zinc finger protein 17, UniProt P17021)
3. LTBP2 (Latent-transforming growth factor beta-binding protein 2, UniProt Q14767)
4. ZNF497 (Zinc finger protein 497, UniProt Q6ZNH5)
5. ZNF607 (Zinc finger protein 607, UniProt Q96SK3)
6. PGPEP1 (Pyroglutamyl-peptidase 1, UniProt Q9NXJ5)

hu.MAP: huMAP3_06633.1
Evidence: machine learning method evidence used in automatic assertion (ECO:0008004)